AGORA2 Vitreoscilla massiliensis CSUR P2036: genome-scale metabolic model of Vitreoscilla massiliensis CSUR P2036 (version 2.01)
AGORA2 reconstructs the metabolism of human-associated microbes: drafts from KBase/ModelSEED refined with the DEMETER pipeline (Heinken et al. 2023, PMID 36658342).

The model has 1285 reactions, 1219 metabolites and 693 genes. Metabolites by compartment: cytosol 991, extracellular space 114, periplasm 114.

Subsystems (reactions, genes):
- Transport, periplasmatic: 238, 0
- Glycerophospholipid metabolism: 136, 30
- Exchange/demand reaction: 122, 107
- Fatty acid synthesis: 92, 16
- Nucleotide interconversion: 54, 28
- Cell wall biosynthesis: 35, 24
- Lipopolysaccharide biosynthesis: 30, 19
- Folate metabolism: 24, 27
- Valine, leucine, and isoleucine metabolism: 23, 23
- Methionine and cysteine metabolism: 23, 26
- Glycine, serine, alanine, and threonine metabolism: 22, 33
- Arginine and proline metabolism: 20, 23
- Glycolysis/gluconeogenesis: 20, 38
- Ubiquinone and other terpenoid-quinone biosynthesis: 19, 7
- Pyruvate metabolism: 19, 37
- Peptide metabolism: 18, 3
- Reactions with no subsystem: 18, 7
- Phenylalanine metabolism: 17, 23
- NAD metabolism: 17, 13
- Citric acid cycle: 16, 16
- Terpenoid backbone biosynthesis: 16, 9
- Tryptophan metabolism: 15, 16
- Histidine metabolism: 15, 27
- Pentose phosphate pathway: 15, 12
- Benzoate degradation: 13, 18
- Vitamin B12 metabolism: 13, 4
- Purine synthesis: 13, 11
- Vitamin B2 metabolism: 12, 13
- Glyoxylate and dicarboxylate metabolism: 11, 22
- Butanoate metabolism: 10, 11
- CoA synthesis: 10, 7
- Vitamin B6 metabolism: 9, 5
- Glutamate metabolism: 9, 14
- Fatty acid oxidation: 9, 10
- Alanine and aspartate metabolism: 9, 15
- Lysine metabolism: 9, 9
- Pyrimidine catabolism: 8, 5
- Tyrosine metabolism: 8, 13
- Thiamine metabolism: 8, 6
- Pyrimidine synthesis: 8, 9
- Heme synthesis: 8, 8
- Sulfur metabolism: 8, 11
- Glutathione metabolism: 6, 8
- Biotin metabolism: 6, 7
- Propanoate metabolism: 5, 7
- Urea cycle: 5, 10
- Purine catabolism: 5, 6
- Aminosugar metabolism: 5, 8
- Beta-alanine metabolism: 4, 15
- Nucleotide salvage pathway: 4, 3
- Tetrahydrobiopterin metabolism: 4, 4
- Cholesterol metabolism: 4, 3
- Unassigned: 4, 4
- Galactose metabolism: 3, 5
- tRNA Charging: 3, 3
- Inositol phosphate metabolism: 3, 2
- ROS detoxification: 3, 3
- Aminobenzoate degradation: 2, 10
- Transport, extracellular: 2, 0
- Oxidative phosphorylation: 2, 2
- Methane metabolism: 2, 1
- Fructose and mannose metabolism: 2, 2
- Nucleotide sugar metabolism: 2, 3
- Nitrogen metabolism: 2, 1
- Others: 2, 2
- Pentose and glucuronate interconversions: 1, 1
- Miscellaneous: 1, 1
- Geraniol degradation: 1, 1
- Histone phosphorylation: 1, 1
- Drug metabolism: 1, 0
- CoA catabolism: 1, 1